Organism: Gopherus evgoodei. Proteins placed by automatic annotation (unreviewed entries).

Sub-pathway: nicotinamide D-ribonucleotide from 5-phospho-alpha-D-ribose 1-diphosphate and nicotinamide
Step 1 of 1: nicotinamide phosphoribosyltransferase (EC 2.4.2.12). Genes: NAMPT (A0A8C4XWV1)
  beta-nicotinamide D-ribonucleotide + diphosphate = 5-phospho-alpha-D-ribose 1-diphosphate + nicotinamide + H(+) [RHEA:16149]

Sub-pathway: nicotinate D-ribonucleotide from nicotinate
Step 1 of 1: nicotinate phosphoribosyltransferase (EC 6.3.4.21). Genes: NAPRT (A0A8C4YKN0)
  5-phospho-alpha-D-ribose 1-diphosphate + nicotinate + ATP + H2O = nicotinate beta-D-ribonucleotide + ADP + phosphate + diphosphate [RHEA:36163]

Sub-pathway: quinolinate from L-kynurenine
Step 1 of 3: kynurenine 3-monooxygenase (EC 1.14.13.9). Genes: KMO (A0A8C4WK41)
  L-kynurenine + NADPH + O2 + H(+) = 3-hydroxy-L-kynurenine + NADP(+) + H2O [RHEA:20545]
Step 2 of 3: kynureninase (EC 3.7.1.3). Genes: KYNU (A0A8C4YRY1)
  L-kynurenine + H2O = anthranilate + L-alanine + H(+) [RHEA:16813]
  3-hydroxy-L-kynurenine + H2O = 3-hydroxyanthranilate + L-alanine + H(+) [RHEA:25143]
Step 2 of 3: kynureninase (EC 3.7.1.3). Genes: KYNU (A0A8C4YVI1)
  3-hydroxy-L-kynurenine + H2O = 3-hydroxyanthranilate + L-alanine + H(+) [RHEA:25143]
  L-kynurenine + H2O = anthranilate + L-alanine + H(+) [RHEA:16813]
Step 3 of 3: 3-hydroxyanthranilate 3,4-dioxygenase (EC 1.13.11.6). Genes: HAAO (A0A8C4VTA4)
  3-hydroxyanthranilate + O2 = (2Z,4Z)-2-amino-3-carboxymuconate 6-semialdehyde [RHEA:17953]

Sub-pathway: nicotinate D-ribonucleotide from quinolinate
Step 1 of 1: nicotinate-nucleotide diphosphorylase (carboxylating) (EC 2.4.2.19). Genes: QPRT (A0A8C4YF03)
  nicotinate beta-D-ribonucleotide + CO2 + diphosphate = quinolinate + 5-phospho-alpha-D-ribose 1-diphosphate + 2 H(+) [RHEA:12733]

Sub-pathway: deamido-NAD(+) from nicotinate D-ribonucleotide
Step 1 of 1: nicotinate-nucleotide adenylyltransferase (EC 2.7.7.18); nicotinamide-nucleotide adenylyltransferase (EC 2.7.7.1). Genes: NMNAT1 (A0A8C4WKY0), NMNAT2 (A0A8C4YDI3), NMNAT3 (A0A8C4YHR5)
  nicotinate beta-D-ribonucleotide + ATP + H(+) = deamido-NAD(+) + diphosphate [RHEA:22860]
  beta-nicotinamide D-ribonucleotide + ATP + H(+) = diphosphate + NAD(+) [RHEA:21360]

Sub-pathway: NAD(+) from deamido-NAD(+) (L-Gln route)
Step 1 of 1: NAD(+) synthase (glutamine-hydrolyzing) (EC 6.3.5.1). Genes: NADSYN1 (A0A8C4YJ72)
  deamido-NAD(+) + L-glutamine + ATP + H2O = L-glutamate + AMP + diphosphate + NAD(+) + H(+) [RHEA:24384]

Pathway: NAD(+) biosynthesis (cofactor biosynthesis) in Gopherus evgoodei.
